L-homocysteine biosynthesis in Palleronia salina

Class: Amino-acid biosynthesis. Proteins placed by automatic annotation (unreviewed entries).

Sub-pathway: L-homocysteine from S-adenosyl-L-homocysteine
Step 1 of 1: adenosylhomocysteinase (EC 3.13.2.1). Genes: ahcY (SAMN04488012_102242, A0A1M6D2W2)
  S-adenosyl-L-homocysteine + H2O = L-homocysteine + adenosine [RHEA:21708]
